Organism: Falsihalocynthiibacter arcticus. Proteins placed by automatic annotation (unreviewed entries).

Member: phosphatidylglycerol--prolipoprotein diacylglyceryl transferase (EC 2.5.1.145). Genes: lgt (RC74_01070, A0A126V6G7)
  L-cysteinyl-[prolipoprotein] + a 1,2-diacyl-sn-glycero-3-phospho-(1'-sn-glycerol) = an S-1,2-diacyl-sn-glyceryl-L-cysteinyl-[prolipoprotein] + sn-glycerol 1-phosphate + H(+) [RHEA:56712]

Pathway: lipoprotein biosynthesis (diacylglyceryl transfer) (protein modification) in Falsihalocynthiibacter arcticus.
